A KEGG organism pathway
Organism: Stutzerimonas stutzeri CCUG 29243 (Prokaryotes > Bacteria > other Gammaproteobacteria > Stutzerimonas)
The steps and any description are KEGG's general ones. This genome's genes are matched to them by orthology.

[Reactions]
D-Glucarate <=> 5-Dehydro-4-deoxy-D-glucarate. D-Glucarate <=> 5-Dehydro-4-deoxy-D-glucarate + H2O (R02752, EC 4.2.1.40). Catalysed by glucarate dehydratase: gudD (A458_01950), gudD (A458_01965).
5-Dehydro-4-deoxy-D-glucarate <=> 2,5-Dioxopentanoate. 5-Dehydro-4-deoxy-D-glucarate <=> 2,5-Dioxopentanoate + H2O + CO2 (R02279, EC 4.2.1.41). Catalysed by 5-dehydro-4-deoxyglucarate dehydratase: A458_01955.
D-Glucarate <=> 2-Dehydro-3-deoxy-D-glucarate. D-Glucarate <=> 2-Dehydro-3-deoxy-D-glucarate + H2O (R08056, EC 4.2.1.40). Catalysed by glucarate dehydratase: gudD.
D-Galacturonate => D-Galactaro-1,5-lactone. D-Galacturonate + NAD+ <=> D-Galactaro-1,5-lactone + NADH + H+ (R10841, EC 1.1.1.203). Catalysed by uronate dehydrogenase: A458_01890.
D-Galactarate <=> 5-Dehydro-4-deoxy-D-glucarate. D-Galactarate <=> 5-Dehydro-4-deoxy-D-glucarate + H2O (R05608, EC 4.2.1.42). Catalysed by galactarate dehydratase: garD (A458_01970); L-talarate/galactarate dehydratase: A458_01930.

[Compounds on the reference map, across all species]
Pyruvate; 2-Oxoglutarate; UDP-glucose; Ascorbate; GDP-mannose; myo-Inositol; UDP-glucuronate; D-Glucuronate; D-Arabinose; D-Xylulose 5-phosphate; L-Arabinose; D-Galacturonate; 2,5-Dioxopentanoate; L-Arabinonate; D-Tagaturonate; UDP-D-galacturonate; 3-Dehydro-L-gulonate; D-Arabinono-1,4-lactone; 5-Dehydro-4-deoxy-D-glucarate; 2-Dehydro-3-deoxy-L-arabinonate; L-Gulonate; D-Glucarate; D-Arabinonate; D-Galactarate; L-Gulono-1,4-lactone; Monodehydroascorbate; L-Ribulose 5-phosphate; L-Arabinono-1,4-lactone; L-Galactono-1,4-lactone; 2-Hydroxy-3-oxopropanoate; Threonate; L-Galactose; GDP-L-galactose; D-Glucuronolactone; beta-D-Glucuronoside; 3-Dehydro-L-threonate; L-xylo-Hexulonolactone; L-Xylulose 5-phosphate; 2-Dehydro-3-deoxy-D-xylonate; 2-Dehydro-3-deoxy-D-glucarate; 1-Phospho-alpha-D-galacturonate; (4R,5S)-4,5,6-Trihydroxy-2,3-dioxohexanoate; D-Glucuronate 1-phosphate; L-Xylonate; L-Lyxonate; Dehydroascorbate; Dehydro-D-arabinono-1,4-lactone; 3-Dehydro-L-gulonate 6-phosphate; L-Gulose; L-Gulose 1-phosphate; GDP-L-gulose; beta-L-Galactose 1-phosphate; L-Galactonate; L-Ascorbate 6-phosphate; D-Galactaro-1,5-lactone; D-Galactaro-1,4-lactone; L-Galactono-1,5-lactone

This pathway is Ascorbate and aldarate metabolism - Stutzerimonas stutzeri CCUG 29243.
KEGG pathway psc00053
Class: Metabolism > Carbohydrate metabolism

[Related pathways]
Citrate cycle (TCA cycle); Pentose and glucuronate interconversions; Fructose and mannose metabolism; Amino sugar and nucleotide sugar metabolism; Glyoxylate and dicarboxylate metabolism
